3-deoxy-D-manno-octulosonate biosynthesis in Croceimicrobium hydrocarbonivorans

Class: Carbohydrate biosynthesis. Proteins placed by automatic annotation (unreviewed entries).

Sub-pathway: 3-deoxy-D-manno-octulosonate from D-ribulose 5-phosphate
Step 2 of 3: 3-deoxy-8-phosphooctulonate synthase (EC 2.5.1.55). Genes: kdsA (H4K34_17015, A0A7H0VEA3)
  D-arabinose 5-phosphate + phosphoenolpyruvate + H2O = 3-deoxy-alpha-D-manno-2-octulosonate-8-phosphate + phosphate [RHEA:14053]
